A KEGG organism pathway
Organism: Serratia odorifera (Prokaryotes > Bacteria > Enterobacteria > Serratia)
Genes are placed on KEGG's reference pathway by orthology. The organism may not use every step.

[Reactions]
* sn-Glycerol 3-phosphate => 1-Acyl-sn-glycerol 3-phosphate. sn-Glycerol 3-phosphate + Acyl-CoA <=> 1-Acyl-sn-glycerol 3-phosphate + CoA (R00851, EC 2.3.1.15). Catalysed by glycerol-3-phosphate O-acyltransferase: plsB (NCTC11214_02146).
* 1-Acyl-sn-glycerol 3-phosphate => Phosphatidate. Phosphatidate + CoA <=> 1-Acyl-sn-glycerol 3-phosphate + Acyl-CoA (R02241, EC 2.3.1.51). Catalysed by 1-acyl-sn-glycerol-3-phosphate acyltransferase: plsC (NCTC11214_02420).
* Glycerol => sn-Glycerol 3-phosphate. ATP + Glycerol <=> ADP + sn-Glycerol 3-phosphate (R00847, EC 2.7.1.30). Catalysed by glycerol kinase: glpK_1 (NCTC11214_01537), glpK_2 (NCTC11214_04237).
* Acyl phosphate + sn-Glycerol 3-phosphate => 1-Acyl-sn-glycerol 3-phosphate. Acyl phosphate + sn-Glycerol 3-phosphate <=> 1-Acyl-sn-glycerol 3-phosphate + Orthophosphate (R12241, EC 2.3.1.275). Catalysed by acyl phosphate:glycerol-3-phosphate acyltransferase: plsY (NCTC11214_02387).
* 1,2-Diacyl-sn-glycerol => Phosphatidate. ATP + 1,2-Diacyl-sn-glycerol <=> ADP + Phosphatidate (R02240, EC 2.7.1.107). Catalysed by diacylglycerol kinase (ATP): dgkA (NCTC11214_02147).
* Digalactosyl-diacylglycerol => 1,2-Diacyl-3-beta-D-galactosyl-sn-glycerol. Digalactosyl-diacylglycerol + H2O <=> 1,2-Diacyl-3-beta-D-galactosyl-sn-glycerol + D-Galactose (R04470, EC 3.2.1.22). Catalysed by alpha-galactosidase: melA (NCTC11214_00827); alpha-galactosidase: agaA_1 (NCTC11214_03573).
* Glycerone => Glycerone phosphate. Phosphoenolpyruvate + Glycerone <=> Pyruvate + Glycerone phosphate (R01012, EC 2.7.1.121). Catalysed by phosphoenolpyruvate---glycerone phosphotransferase subunit DhaK: dhaK (NCTC11214_02406); phosphoenolpyruvate---glycerone phosphotransferase subunit DhaL: dhaL_2 (NCTC11214_02408); phosphoenolpyruvate---glycerone phosphotransferase subunit DhaM: dhaM (NCTC11214_02409).
* D-Glyceraldehyde <=> D-Glycerate. D-Glyceraldehyde + NAD+ + H2O <=> D-Glycerate + NADH + H+ (R01752, EC 1.2.1.3). Catalysed by aldehyde dehydrogenase (NAD+): feaB_2 (NCTC11214_00495), xylG_1 (NCTC11214_00930), astD_2 (NCTC11214_03936), puuC_2 (NCTC11214_04454).
* D-Glycerate => 2-Phospho-D-glycerate. D-Glycerate + ATP <=> 2-Phospho-D-glycerate + ADP (R08572, EC 2.7.1.165). Catalysed by glycerate 2-kinase: glxK_1 (NCTC11214_00348), glxK_2 (NCTC11214_00726).
* Glycerol <=> D-Glyceraldehyde. Glycerol + NADP+ <=> D-Glyceraldehyde + NADPH + H+ (R01041, EC 1.1.1.2). Catalysed by alcohol dehydrogenase (NADP+): adhC2_1 (NCTC11214_00289), adhC2_2 (NCTC11214_02493), yahK (NCTC11214_03597).
* Acyl-[acyl-carrier protein] => Acyl phosphate. Acyl-[acyl-carrier protein] + Orthophosphate <=> Acyl phosphate + Acyl-carrier protein (R12240, EC 2.3.1.274). Catalysed by phosphate acyltransferase: plsX (NCTC11214_04919).

The pathway described above: Glycerolipid metabolism - Serratia odorifera
KEGG pathway sof00561
Class: Metabolism > Lipid metabolism
